Glycolysis in Dichomitus squalens

Class: Carbohydrate degradation. Proteins placed by automatic annotation (unreviewed entries).

Sub-pathway: D-glyceraldehyde 3-phosphate and glycerone phosphate from D-glucose
Step 1 of 4: hexokinase (EC 2.7.1.1). Genes: BD310DRAFT_880495 (A0A4V6MVV3)
  a D-hexose + ATP = a D-hexose 6-phosphate + ADP + H(+) [RHEA:22740]
  D-fructose + ATP = D-fructose 6-phosphate + ADP + H(+) [RHEA:16125]
Step 2 of 4: glucose-6-phosphate isomerase (EC 5.3.1.9). Genes: pgi (BD310DRAFT_908534, A0A4Q9PLN9)
  alpha-D-glucose 6-phosphate = beta-D-fructose 6-phosphate [RHEA:11816]
Step 3 of 4: 6-phosphofructokinase (EC 2.7.1.11). Genes: BD310DRAFT_977746 (A0A4Q9P395)
  beta-D-fructose 6-phosphate + ATP = beta-D-fructose 1,6-bisphosphate + ADP + H(+) [RHEA:16109]
Step 4 of 4: fructose-bisphosphate aldolase (EC 4.1.2.13). Genes: BD310DRAFT_881015 (A0A4Q9PSH4), BD310DRAFT_909166 (A0A4V2K6Y3)
  beta-D-fructose 1,6-bisphosphate = D-glyceraldehyde 3-phosphate + dihydroxyacetone phosphate [RHEA:14729]

Sub-pathway: D-glyceraldehyde 3-phosphate from glycerone phosphate
Step 1 of 1: triose-phosphate isomerase (EC 5.3.1.1). Genes: BD310DRAFT_968154 (A0A4Q9NQ60)
  D-glyceraldehyde 3-phosphate = dihydroxyacetone phosphate [RHEA:18585]

Sub-pathway: pyruvate from D-glyceraldehyde 3-phosphate
Step 1 of 5: glyceraldehyde-3-phosphate dehydrogenase (phosphorylating) (EC 1.2.1.12); glyceraldehyde-3-phosphate dehydrogenase (NAD(P)(+)) (phosphorylating) (EC 1.2.1.59). Genes: BD310DRAFT_934352 (A0A4Q9PLU6)
  D-glyceraldehyde 3-phosphate + phosphate + NAD(+) = (2R)-3-phospho-glyceroyl phosphate + NADH + H(+) [RHEA:10300]
Step 3 of 5: phosphoglycerate mutase (2,3-diphosphoglycerate-dependent) (EC 5.4.2.11); phosphoglycerate mutase (2,3-diphosphoglycerate-independent) (EC 5.4.2.12). Genes: BD310DRAFT_951987 (A0A4Q9PGJ8)
  (2R)-2-phosphoglycerate = (2R)-3-phosphoglycerate [RHEA:15901]
Step 4 of 5: phosphopyruvate hydratase (EC 4.2.1.11). Genes: BD310DRAFT_871142 (A0A4Q9Q4Z8)
  (2R)-2-phosphoglycerate = phosphoenolpyruvate + H2O [RHEA:10164]
Step 5 of 5: pyruvate kinase (EC 2.7.1.40). Genes: BD310DRAFT_844436 (A0A4Q9N6H8)
  pyruvate + ATP = phosphoenolpyruvate + ADP + H(+) [RHEA:18157]

Not placed at a step:
Other members. Genes: BD310DRAFT_921177 (A0A4Q9PE32)
